Organism: Novosphingobium pentaromativorans US6-1. Proteins placed by automatic annotation (unreviewed entries).

Sub-pathway: FMN from riboflavin (ATP route)
Step 1 of 1: riboflavin kinase (EC 2.7.1.26); FAD synthase (EC 2.7.7.2). Genes: NSU_1765 (G6EBP4)
  riboflavin + ATP = FMN + ADP + H(+) [RHEA:14357]
  FMN + ATP + H(+) = FAD + diphosphate [RHEA:17237]

Pathway: FMN biosynthesis (cofactor biosynthesis) in Novosphingobium pentaromativorans US6-1.
